Coenzyme metabolism > coenzyme A biosynthesis > pantothenate kinase
Brassica napus, MapMan bin assignment (PLAZA 5.0)

Identifier: 7.4.2
Parent bin: Coenzyme metabolism > coenzyme A biosynthesis

Genes assigned to this bin (5):
- A09p17560
- A01p06160
- C01p06790
- C09p21860
- A08p18320
